Protein digestion and absorption - Puma concolor (puma)
KEGG pathway pcoo04974
Organism: Puma concolor (puma) (Eukaryotes > Animals > Mammals > Carnivora)
Derived from the reference map by orthology, which does not show that the pathway is active here.
Class: Organismal Systems > Digestive system

Protein is a dietary component essential for nutritional homeostasis in humans. Normally, ingested protein undergoes a complex series of degradative processes following the action of gastric, pancreatic and small intestinal enzymes. The result of this proteolytic activity is a mixture of amino acids and small peptides. Amino acids (AAs) are transported into the enterocyte (intestinal epithelial cell) by a variety of AA transporters that are specific for cationic (basic) AA, neutral AA, and anionic (acidic) AA. Small peptides are absorbed into enterocytes by the PEPT1 transporter. Inside enterocytes peptides are hydrolyzed, and the resulting amino acids are released together with those absorbed by AA transporters into blood via multiple, basolateral, AA transporters. Hydrolysis-resistant peptides, however, are transported out of the cells by a basolateral peptide transporter that has not been identified molecularly.

[Interactions and regulation (reference wiring, genes placed by orthology)]
* Key: -> activation, -| inhibition, => induced expression, =| repressed expression, --- binding, -+- dissociation, ..> indirect effect, -/- lost interaction, ... state change.
* Hydrochloric acid -> 112851868 [PGA]/112851869 [PGA]

[Genes]
* DPP4 (112871826): dipeptidyl peptidase 4 [K01278; EC 3.4.14.5]
* PRCP (112865026): lysosomal Pro-X carboxypeptidase isoform X1 [K01285; EC 3.4.16.2]
* CPB1 (112849673): carboxypeptidase B [K01291; EC 3.4.17.2]
* CPA2 (112867047): carboxypeptidase A2 [K01298; EC 3.4.17.15]
* CPB2 (112861051): carboxypeptidase B2 [K01300; EC 3.4.17.20]
* 112857202: chymotrypsinogen 2 isoform X1 [K01310; EC 3.4.21.1]
* 112857232: chymotrypsinogen B-like [K01310; EC 3.4.21.1]
* 112866603: cationic trypsin [K01312; EC 3.4.21.4]
* 112866699: anionic trypsin [K01312; EC 3.4.21.4]
* 112862179: chymotrypsin-like elastase family member 3B [K01345; EC 3.4.21.70]
* MME (112849307): neprilysin [K01389; EC 3.4.24.11]
* MEP1A (112862380): meprin A subunit alpha [K01395; EC 3.4.24.18]
* FXYD2 (112865974): sodium/potassium-transporting ATPase subunit gamma [K01538]
* ATP1A3 (112851334): sodium/potassium-transporting ATPase subunit alpha-3 [K01539; EC 7.2.2.13]
* 112851639: sodium/potassium-transporting ATPase subunit alpha-4-like [K01539; EC 7.2.2.13]
* ATP1A2 (112851640): sodium/potassium-transporting ATPase subunit alpha-2 [K01539; EC 7.2.2.13]
* ATP1A1 (112865028): sodium/potassium-transporting ATPase subunit alpha-1 [K01539; EC 7.2.2.13]
* ATP1B3 (112849487): sodium\/potassium-transporting ATPase subunit beta-3 [K01540]
* ATP1B2 (112857117): sodium\/potassium-transporting ATPase subunit beta-2 [K01540]
* ATP1B1 (112863112): sodium\/potassium-transporting ATPase subunit beta-1 [K01540]
* ATP1B4 (112871024): protein ATP1B4 [K01540]
* KCNE3 (112866107): potassium voltage-gated channel Isk-related subfamily E member 3 [K04897]
* KCNK5 (112862225): potassium channel subfamily K member 5 [K04916]
* KCNQ1 (112852061): potassium voltage-gated channel KQT-like subfamily member 1 [K04926]
* KCNN4 (112851408): potassium intermediate/small conductance calcium-activated channel subfamily N member 4 [K04945]
* KCNJ13 (112870956): potassium inwardly-rectifying channel subfamily J member 13 [K05006]
* SLC6A19 (112861714): sodium-dependent neutral amino acid transporter B(0)AT1 [K05334]
* SLC1A1 (112868547): excitatory amino acid transporter 3 [K05612]
* SLC1A5 (112851162): neutral amino acid transporter B(0) [K05616]
* SLC8A3 (112855210): sodium/calcium exchanger 3 isoform X1 [K05849]
* SLC8A1 (112864402): sodium/calcium exchanger 1 isoform X1 [K05849]
* 112851868: pepsin F-like [K06002; EC 3.4.23.1]
* 112851869: pepsin A-2/A-3-like [K06002; EC 3.4.23.1]
* COL1A1 (112852624): collagen alpha-1(I) chain-like [K06236]
* COL1A2 (112866968): collagen alpha-2(I) chain [K06236]
* COL4A2 (112860738): collagen alpha-2(IV) chain [K06237]
* COL4A1 (112860739): collagen alpha-1(IV) chain [K06237]
* COL4A4 (112867287): collagen alpha-4(IV) chain [K06237]
* COL4A3 (112867295): collagen alpha-3(IV) chain-like [K06237]
* 112870677: collagen alpha-6(IV) chain-like [K06237]
* COL4A5 (112870827): collagen alpha-5(IV) chain isoform X1 [K06237]
* COL6A3 (112848948): collagen alpha-3(VI) chain [K06238]
* COL6A2 (112849325): collagen alpha-2(VI) chain isoform X1 [K06238]
* COL6A1 (112849408): collagen alpha-1(VI) chain [K06238]
* COL6A5 (112850029): collagen alpha-5(VI) chain [K06238]
* 112850031: LOW QUALITY PROTEIN: collagen alpha-4(VI) chain-like [K06238]
* COL6A6 (112850211): collagen alpha-6(VI) chain [K06238]
* SLC3A2 (112852154): 4F2 cell-surface antigen heavy chain [K06519]
* COL18A1 (112849411): collagen alpha-1(XVIII) chain [K06823]
* COL17A1 (112854431): collagen type XVII alpha [K07603]
* COL9A1 (112862744): collagen type IX alpha [K08131]
* COL9A2 (112863249): collagen type IX alpha [K08131]
* COL9A3 (112869050): collagen type IX alpha [K08131]
* COL12A1 (112862909): collagen type XII alpha [K08132]
* COL14A1 (112859391): collagen type XIV alpha [K08133]
* COL15A1 (112855722): collagen type XV alpha [K08135]
* SLC16A10 (112862529): MFS transporter, MCT family, solute carrier family 16 (monocarboxylic acid transporters), member 10 [K08187]
* MEP1B (112868201): meprin A subunit beta [K08606; EC 3.4.24.63]
* CPA1 (112866638): carboxypeptidase A1 [K08779; EC 3.4.17.1]
* CPA3 (112849552): mast cell carboxypeptidase A isoform X1 [K08780; EC 3.4.17.1]
* CTRL (112857364): chymotrypsin-like protease CTRL-1 [K09632; EC 3.4.21.-]
* ACE2 (112871621): angiotensin-converting enzyme 2 [K09708; EC 3.4.17.23]
* SLC9A3 (112861701): solute carrier family 9 (sodium/hydrogen exchanger), member 3 [K12040]
* SLC7A8 (112855299): solute carrier family 7 (L-type amino acid transporter), member 8 [K13781]
* SLC7A7 (112855007): solute carrier family 7 (L-type amino acid transporter), member 7 [K13867]
* SLC7A9 (112851075): solute carrier family 7 (L-type amino acid transporter), member 9/15 [K13868]
* 112864078: solute carrier family 7 (L-type amino acid transporter), member 9/15 [K13868]
* SLC15A1 (112860214): solute carrier family 15 (oligopeptide transporter), member 1 [K14206]
* SLC38A2 (112867402): sodium-coupled neutral amino acid transporter 2 isoform X1 [K14207]
* XPNPEP2 (112870992): xaa-Pro aminopeptidase 2 [K14208; EC 3.4.11.9]
* SLC36A2 (112860208): solute carrier family 36 (proton-coupled amino acid transporter) [K14209]
* SLC36A3 (112860308): solute carrier family 36 (proton-coupled amino acid transporter) [K14209]
* SLC36A1 (112860376): solute carrier family 36 (proton-coupled amino acid transporter) [K14209]
* SLC36A4 (112865077): solute carrier family 36 (proton-coupled amino acid transporter) [K14209]
* SLC3A1 (112868955): neutral and basic amino acid transport protein rBAT [K14210]
* COL13A1 (112854395): collagen alpha-1(XIII) chain [K16617]
* COL7A1 (112852585): collagen type VII alpha [K16628]
* COL21A1 (112862240): collagen type XXI alpha [K16629]
* COL22A1 (112859717): collagen type XXII alpha [K16630]
* COL10A1 (112862118): collagen type X alpha [K19479]
* COL2A1 (112867515): collagen alpha-1(II) chain [K19719]
* COL3A1 (112848503): collagen alpha-1(III) chain [K19720]
* COL5A2 (112848454): collagen alpha-2(V) chain [K19721]
* COL27A1 (112849002): collagen alpha-1(XXVII) chain [K19721]
* COL5A3 (112852254): collagen alpha-3(V) chain [K19721]
* COL5A1 (112860390): collagen alpha-1(V) chain [K19721]
* COL11A2 (112861971): collagen alpha-2(XI) chain isoform X1 [K19721]
* COL11A1 (112870508): collagen alpha-1(XI) chain isoform X1 [K19721]
* COL24A1 (112871785): collagen alpha-1(XXIV) chain [K19721]
* COL8A2 (112848566): collagen type VIII alpha [K23455]
* COL8A1 (112849638): collagen type VIII alpha [K23455]
* COL28A1 (112866342): collagen alpha-1(XXVIII) chain [K23619]
* COL16A1 (112862808): collagen type XVI alpha [K24339]
* COL19A1 (112862745): collagen alpha-1(XIX) chain [K24340]
* COL23A1 (112860706): collagen alpha-1(XXIII) chain [K24355]
* COL25A1 (112858371): collagen alpha-1(XXV) chain isoform X1 [K24356]
* COL26A1 (112859908): collagen type XXVI alpha (EMI domain-containing protein 2) [K24358]
